Pentose phosphate pathway - Panthera tigris altaica (Amur tiger)
KEGG pathway ptg00030
Organism: Panthera tigris altaica (Amur tiger) (Eukaryotes > Animals > Mammals > Carnivora)
The steps and any description are KEGG's general ones. This genome's genes are matched to them by orthology.
Class: Metabolism > Carbohydrate metabolism

The pentose phosphate pathway is a process of glucose turnover that produces NADPH as reducing equivalents and pentoses as essential parts of nucleotides. There are two different phases in the pathway. One is irreversible oxidative phase in which glucose-6P is converted to ribulose-5P by oxidative decarboxylation, and NADPH is generated. The other is reversible non-oxidative phase in which phosphorylated sugars are interconverted to generate xylulose-5P, ribulose-5P, and ribose-5P. Phosphoribosyl pyrophosphate (PRPP) formed from ribose-5P is an activated compound used in the biosynthesis of histidine and purine/pyrimidine nucleotides. This pathway map also shows the Entner-Doudoroff pathway where 6-P-gluconate is dehydrated and then cleaved into pyruvate and glyceraldehyde-3P.

Pentose phosphate pathway, oxidative phase, glucose-6P => ribulose-5P (module M00006, complete in this genome)
1) beta-D-Glucose 6-phosphate => D-Glucono-1,5-lactone 6-phosphate. beta-D-Glucose 6-phosphate + NADP+ <=> D-Glucono-1,5-lactone 6-phosphate + NADPH + H+ (R02736, EC 1.1.1.363, 1.1.1.49). Catalysed by glucose-6-phosphate 1-dehydrogenase: G6PD (102967382); hexose-6-phosphate dehydrogenase: H6PD (102961280). Alternatively: beta-D-Glucose 6-phosphate + NAD+ <=> D-Glucono-1,5-lactone 6-phosphate + NADH + H+ (R10907, EC 1.1.1.363). Catalysed by glucose-6-phosphate 1-dehydrogenase: G6PD.
2) D-Glucono-1,5-lactone 6-phosphate => 6-Phospho-D-gluconate. D-Glucono-1,5-lactone 6-phosphate + H2O <=> 6-Phospho-D-gluconate (R02035, EC 3.1.1.31). Catalysed by hexose-6-phosphate dehydrogenase: H6PD.
3) 6-Phospho-D-gluconate => D-Ribulose 5-phosphate. 6-Phospho-D-gluconate + NADP+ <=> D-Ribulose 5-phosphate + CO2 + NADPH + H+ (R01528, EC 1.1.1.44). Catalysed by 6-phosphogluconate dehydrogenase: PGD (102953665). Alternatively: 6-Phospho-D-gluconate + NAD+ <=> D-Ribulose 5-phosphate + CO2 + NADH + H+ (R10221, EC 1.1.1.343). Catalysed by 6-phosphogluconate dehydrogenase: PGD.

Pentose phosphate pathway (Pentose phosphate cycle) (module M00004, partly present)
1) beta-D-Glucose 6-phosphate => D-Glucono-1,5-lactone 6-phosphate. Reaction R02736 (G6PD, H6PD), as in step 1 of module M00006. Alternatively: Reaction R10907 (G6PD), as in step 1 of module M00006.
2) D-Glucono-1,5-lactone 6-phosphate => 6-Phospho-D-gluconate. Reaction R02035 (H6PD), as in step 2 of module M00006.
3) 6-Phospho-D-gluconate => D-Ribulose 5-phosphate. Reaction R01528 (PGD), as in step 3 of module M00006. Alternatively: Reaction R10221 (PGD), as in step 3 of module M00006.
4) D-Ribulose 5-phosphate <=> D-Xylulose 5-phosphate (R01529, EC 5.1.3.1). Catalysed by ribulose-phosphate 3-epimerase: RPE (102964827).
5) From the product of step 3: D-Ribulose 5-phosphate <=> D-Ribose 5-phosphate. D-Ribose 5-phosphate <=> D-Ribulose 5-phosphate (R01056, EC 5.3.1.6). Catalysed by ribose 5-phosphate isomerase A: RPIA (102964433).
6) D-Ribose 5-phosphate + D-Xylulose 5-phosphate <=> Sedoheptulose 7-phosphate + D-Glyceraldehyde 3-phosphate. Sedoheptulose 7-phosphate + D-Glyceraldehyde 3-phosphate <=> D-Ribose 5-phosphate + D-Xylulose 5-phosphate (R01641, EC 2.2.1.1). Catalysed by transketolase: TKT (102959573), TKTL2 (102953596), TKTL1 (102968622).
7) Sedoheptulose 7-phosphate + D-Glyceraldehyde 3-phosphate <=> D-Erythrose 4-phosphate + D-Fructose 6-phosphate. Reaction R08575. No gene is listed for this step.
8) D-Erythrose 4-phosphate + D-Xylulose 5-phosphate <=> D-Fructose 6-phosphate + D-Glyceraldehyde 3-phosphate. D-Fructose 6-phosphate + D-Glyceraldehyde 3-phosphate <=> D-Erythrose 4-phosphate + D-Xylulose 5-phosphate (R01067, EC 2.2.1.1). Catalysed by transketolase: TKT, TKTL2, TKTL1.
9) D-Fructose 6-phosphate <=> alpha-D-Glucose 6-phosphate. alpha-D-Glucose 6-phosphate <=> D-Fructose 6-phosphate (R13199, EC 5.3.1.9). Catalysed by glucose-6-phosphate isomerase: GPI (102948515).
10) alpha-D-Glucose 6-phosphate <=> beta-D-Glucose 6-phosphate (R02739, EC 5.3.1.9). Catalysed by glucose-6-phosphate isomerase: GPI.

Further reactions
  D-Fructose 6-phosphate => D-Fructose 1,6-bisphosphate. ATP + D-Fructose 6-phosphate <=> ADP + D-Fructose 1,6-bisphosphate (R00756, EC 2.7.1.11). Catalysed by 6-phosphofructokinase 1: PFKM (102969787), PFKP (102967779), PFKL (102969971).
  D-Fructose 1,6-bisphosphate <=> D-Glyceraldehyde 3-phosphate. D-Fructose 1,6-bisphosphate <=> Glycerone phosphate + D-Glyceraldehyde 3-phosphate (R01068, EC 4.1.2.13). Catalysed by fructose-bisphosphate aldolase, class I: ALDOA (102954691), ALDOB (102968988), ALDOC (102952978).
  D-Ribose 5-phosphate <=> 5-Phospho-alpha-D-ribose 1-diphosphate. ATP + D-Ribose 5-phosphate <=> AMP + 5-Phospho-alpha-D-ribose 1-diphosphate (R01049, EC 2.7.6.1). Catalysed by ribose-phosphate pyrophosphokinase: PRPS2 (102968006), PRPS1 (102956585), PRPS1L1 (102973046).
  D-Fructose 1,6-bisphosphate => D-Fructose 6-phosphate. D-Fructose 1,6-bisphosphate + H2O <=> D-Fructose 6-phosphate + Orthophosphate (R00762, EC 3.1.3.11). Catalysed by fructose-1,6-bisphosphatase I: FBP1 (102970733), FBP2 (102970452).
  alpha-D-Glucose 6-phosphate <=> beta-D-Fructose 6-phosphate (R02740, EC 5.3.1.9). Catalysed by glucose-6-phosphate isomerase: GPI.
  D-Gluconic acid => 6-Phospho-D-gluconate. ATP + D-Gluconic acid <=> ADP + 6-Phospho-D-gluconate (R01737, EC 2.7.1.12). Catalysed by gluconokinase: IDNK (102952270).
  D-Glycerate => 2-Phospho-D-glycerate. D-Glycerate + ATP <=> 2-Phospho-D-glycerate + ADP (R08572, EC 2.7.1.165). Catalysed by glycerate 2-kinase: GLYCTK (102967881).
  D-Glucono-1,5-lactone => D-Gluconic acid. D-Glucono-1,5-lactone + H2O <=> D-Gluconic acid (R01519, EC 3.1.1.17). Catalysed by gluconolactonase: RGN (102953980).
  D-Ribose <=> D-Ribose 5-phosphate. ATP + D-Ribose <=> ADP + D-Ribose 5-phosphate (R01051, EC 2.7.1.15). Catalysed by ribokinase: RBKS (102949133).
  alpha-D-Ribose 1-phosphate <=> D-Ribose 5-phosphate (R01057, EC 5.4.2.2, 5.4.2.7). Catalysed by phosphoglucomutase: PGM1 (102961330); phosphoglucomutase / phosphopentomutase: PGM2 (102948905).
  Sedoheptulose => Sedoheptulose 7-phosphate. ATP + Sedoheptulose <=> ADP + Sedoheptulose 7-phosphate (R01844, EC 2.7.1.14). Catalysed by sedoheptulokinase: SHPK (102961053).
  2-Deoxy-D-ribose 1-phosphate <=> 2-Deoxy-D-ribose 5-phosphate (R02749, EC 5.4.2.7). Catalysed by phosphoglucomutase / phosphopentomutase: PGM2.
  2-Deoxy-D-ribose 5-phosphate <=> D-Glyceraldehyde 3-phosphate. 2-Deoxy-D-ribose 5-phosphate <=> D-Glyceraldehyde 3-phosphate + Acetaldehyde (R01066, EC 4.1.2.4). Catalysed by deoxyribose-phosphate aldolase: DERA (102957677).
  Deoxyribose <=> 2-Deoxy-D-ribose 5-phosphate. 2-Deoxy-D-ribose 5-phosphate + ADP <=> Deoxyribose + ATP (R02750, EC 2.7.1.15). Catalysed by ribokinase: RBKS.

Compounds on the reference map, across all species
Pyruvate; D-Glucose; D-Fructose 6-phosphate; D-Ribose 5-phosphate; D-Glyceraldehyde 3-phosphate; 5-Phospho-alpha-D-ribose 1-diphosphate; D-Ribose; 3-Phospho-D-glycerate; D-Glucono-1,5-lactone; D-Ribulose 5-phosphate; 2-Dehydro-3-deoxy-D-gluconate; beta-D-Glucose; D-Xylulose 5-phosphate; D-Gluconic acid; D-Glycerate; D-Erythrose 4-phosphate; 6-Phospho-D-gluconate; D-Fructose 1,6-bisphosphate; D-Glyceraldehyde; alpha-D-Ribose 1-phosphate; 2-Phospho-D-glycerate; alpha-D-Glucose 6-phosphate; 2-Deoxy-D-ribose 1-phosphate; 2-Deoxy-D-ribose 5-phosphate; D-Ribose 1,5-bisphosphate; beta-D-Glucose 6-phosphate; D-Ribulose 1,5-bisphosphate; 6-Phospho-2-dehydro-D-gluconate; D-Glucono-1,5-lactone 6-phosphate; Deoxyribose; Sedoheptulose; 2-Amino-2-deoxy-D-gluconate; 2-Dehydro-3-deoxy-6-phospho-D-gluconate; Sedoheptulose 7-phosphate; D-arabino-Hex-3-ulose 6-phosphate; 2-Keto-D-gluconic acid; D-Glucosaminate-6-phosphate

Modules complete in this genome
  PRPP biosynthesis, ribose-5P => PRPP (M00005)
  Pentose phosphate pathway, oxidative phase, glucose-6P => ribulose-5P (M00006)

Related pathways
  Glycolysis / Gluconeogenesis; Pentose and glucuronate interconversions; Galactose metabolism; Purine metabolism; Pyrimidine metabolism; Histidine metabolism; Glyoxylate and dicarboxylate metabolism; Vitamin B6 metabolism
